Tetrahydrofolate biosynthesis in Deinococcus psychrotolerans

Class: Cofactor biosynthesis. Proteins placed by automatic annotation (unreviewed entries).

Sub-pathway: 2-amino-4-hydroxy-6-hydroxymethyl-7,8-dihydropteridine diphosphate from 7,8-dihydroneopterin triphosphate
Step 3 of 4: dihydroneopterin aldolase (EC 4.1.2.25). Genes: folB (EHF33_02590, A0A3G8YJW6)
  7,8-dihydroneopterin = 6-hydroxymethyl-7,8-dihydropterin + glycolaldehyde [RHEA:10540]

Sub-pathway: 7,8-dihydrofolate from 2-amino-4-hydroxy-6-hydroxymethyl-7,8-dihydropteridine diphosphate and 4-aminobenzoate
Step 1 of 2: dihydropteroate synthase (EC 2.5.1.15). Genes: folP (EHF33_02585, A0A3G8YA04)
  (7,8-dihydropterin-6-yl)methyl diphosphate + 4-aminobenzoate = 7,8-dihydropteroate + diphosphate [RHEA:19949]

Not placed at a step:
Other members. Genes: folK (EHF33_02595, A0A3G8Y8S7)
